A KEGG organism pathway
Organism: Photobacterium sp. CCB-ST2H9 (Prokaryotes > Bacteria > other Gammaproteobacteria > Photobacterium)
The steps and any description are KEGG's general ones. This genome's genes are matched to them by orthology.
Only part of this genome's gene assignments is listed here.

## Reaction sequence 1
1) Pimeloyl-[acyl-carrier protein] => 8-Amino-7-oxononanoate. Pimeloyl-[acyl-carrier protein] + L-Alanine <=> 8-Amino-7-oxononanoate + Acyl-carrier protein + CO2 (R10124, EC 2.3.1.47). Catalysed by 8-amino-7-oxononanoate synthase: bioF (L4174_006275).
2) New starting compound: Pimeloyl-CoA => 8-Amino-7-oxononanoate. Pimeloyl-CoA + L-Alanine <=> 8-Amino-7-oxononanoate + CoA + CO2 (R03210, EC 2.3.1.47). Catalysed by 8-amino-7-oxononanoate synthase: bioF.
3) 8-Amino-7-oxononanoate => 7,8-Diaminononanoate. S-Adenosyl-L-methionine + 8-Amino-7-oxononanoate <=> S-Adenosyl-4-methylthio-2-oxobutanoate + 7,8-Diaminononanoate (R03231, EC 2.6.1.62). Catalysed by adenosylmethionine---8-amino-7-oxononanoate aminotransferase: bioA (L4174_006265).
4) 7,8-Diaminononanoate => Dethiobiotin. ATP + 7,8-Diaminononanoate + CO2 <=> ADP + Orthophosphate + Dethiobiotin (R03182, EC 6.3.3.3). Catalysed by dethiobiotin synthetase: bioD (L4174_006285).
5) Dethiobiotin => Biotin. Dethiobiotin + Sulfur donor + 2 S-Adenosyl-L-methionine + 2 e- + 2 H+ <=> Biotin + 2 L-Methionine + 2 5'-Deoxyadenosine (R01078, EC 2.8.1.6). Catalysed by biotin synthase: bioB (L4174_006270).

## Reaction sequence 2 (genes listed for only part of it)
1) Malonyl-[acyl-carrier protein] => Malonyl-[acp] methyl ester. S-Adenosyl-L-methionine + Malonyl-[acyl-carrier protein] <=> S-Adenosyl-L-homocysteine + Malonyl-[acp] methyl ester (R09543, EC 2.1.1.197). Catalysed by malonyl-CoA O-methyltransferase: bioC (L4174_006280).
2) Malonyl-[acp] methyl ester => 3-Ketoglutaryl-[acp] methyl ester. Malonyl-[acp] methyl ester + Malonyl-[acyl-carrier protein] <=> 3-Ketoglutaryl-[acp] methyl ester + CO2 + Acyl-carrier protein (R10115, EC 2.3.1.179, 2.3.1.41). Catalysed by 3-oxoacyl-[acyl-carrier-protein] synthase I: fabB (L4174_012000); 3-oxoacyl-[acyl-carrier-protein] synthase II: fabF (L4174_011235).
3) 3-Ketoglutaryl-[acp] methyl ester => 3-Hydroxyglutaryl-[acp] methyl ester. 3-Ketoglutaryl-[acp] methyl ester + NADPH + H+ <=> 3-Hydroxyglutaryl-[acp] methyl ester + NADP+ (R10116, EC 1.1.1.100). Catalysed by 3-oxoacyl-[acyl-carrier protein] reductase: L4174_018480.
4) 3-Hydroxyglutaryl-[acp] methyl ester => Enoylglutaryl-[acp] methyl ester. 3-Hydroxyglutaryl-[acp] methyl ester <=> Enoylglutaryl-[acp] methyl ester + H2O (R10117, EC 4.2.1.59). Catalysed by 3-hydroxyacyl-[acyl-carrier-protein] dehydratase: fabZ (L4174_003235).
5) Enoylglutaryl-[acp] methyl ester => Glutaryl-[acp] methyl ester. Reaction R10118.
6) Glutaryl-[acp] methyl ester => 3-Ketopimeloyl-[acp] methyl ester. Glutaryl-[acp] methyl ester + Malonyl-[acyl-carrier protein] <=> 3-Ketopimeloyl-[acp] methyl ester + CO2 + Acyl-carrier protein (R10119, EC 2.3.1.179, 2.3.1.41). Catalysed by 3-oxoacyl-[acyl-carrier-protein] synthase I: fabB; 3-oxoacyl-[acyl-carrier-protein] synthase II: fabF.
7) 3-Ketopimeloyl-[acp] methyl ester => 3-Hydroxypimeloyl-[acp] methyl ester. 3-Ketopimeloyl-[acp] methyl ester + NADPH + H+ <=> 3-Hydroxypimeloyl-[acp] methyl ester + NADP+ (R10120, EC 1.1.1.100). Catalysed by 3-oxoacyl-[acyl-carrier protein] reductase: L4174_018480.
8) 3-Hydroxypimeloyl-[acp] methyl ester => Enoylpimeloyl-[acp] methyl ester. 3-Hydroxypimeloyl-[acp] methyl ester <=> Enoylpimeloyl-[acp] methyl ester + H2O (R10121, EC 4.2.1.59). Catalysed by 3-hydroxyacyl-[acyl-carrier-protein] dehydratase: fabZ.
9) Enoylpimeloyl-[acp] methyl ester => Pimeloyl-[acyl-carrier protein] methyl ester. Reaction R10122.
10) Pimeloyl-[acyl-carrier protein] methyl ester => Pimeloyl-[acyl-carrier protein]. Pimeloyl-[acyl-carrier protein] methyl ester + H2O <=> Pimeloyl-[acyl-carrier protein] + Methanol (R09725, EC 3.1.1.85). Catalysed by pimeloyl-[acyl-carrier protein] methyl ester esterase: bioH (L4174_000725).

## Further reactions
* 8-Amino-7-(carboxyamino)nonanoate => Dethiobiotin. 8-Amino-7-(carboxyamino)nonanoate + ATP <=> Dethiobiotin + ADP + Orthophosphate (R12934, EC 6.3.3.3). Catalysed by dethiobiotin synthetase: bioD.
* Biotin => Biotinyl-5'-AMP. ATP + Biotin <=> Diphosphate + Biotinyl-5'-AMP (R01074, EC 6.3.4.15). Catalysed by BirA family transcriptional regulator, biotin operon repressor / biotin---[acetyl-CoA-carboxylase] ligase: birA (L4174_015595).
* Biotinyl-5'-AMP => Holo-[carboxylase]. Biotinyl-5'-AMP + Apo-[carboxylase] <=> AMP + Holo-[carboxylase] (R05145, EC 6.3.4.15). Catalysed by BirA family transcriptional regulator, biotin operon repressor / biotin---[acetyl-CoA-carboxylase] ligase: birA.

Name of this pathway: Biotin metabolism - Photobacterium sp. CCB-ST2H9
KEGG pathway phot00780
Class: Metabolism > Metabolism of cofactors and vitamins

Biotin (vitamin H or vitamin B7) is the essential cofactor of biotin-dependent carboxylases, such as pyruvate carboxylase and acetyl-CoA carboxylase. Mammals cannot synthesize biotin, while in bacteria, fungi, and plants it is synthesized from pimelate thioester through different pathways. In E. coli and many organisms, pimelate thioester is derived from malonyl-ACP. The pathway starts with the methylation to malonyl-ACP methyl ester, followed by the fatty acid chain elongation cycle to form pimeloyl-ACP methyl ester, which is then demethylated to form pimeloyl-ACP. Pimeloyl-ACP is converted to biotin through the final four steps in the biotin bicyclic ring assembly, which are conserved among biotin-producing organisms. In B. subtilis, biotin is derived from pimeloyl-ACP formed by oxidative cleavage of long-chain acyl-ACPs. Some bacteria synthesize biotin from pimeloyl-CoA derived from pimelate. Biotin is covalently attached to biotin-dependent carboxylase by biotin protein ligase, also known as holocarboxylase synthase in mammals, to form an active holocarboxylase. After degradation of the biotinylated carboxylase into biocytin, it is further degraded by biotinidase to release free biotin, which is recycled in holocarboxylase synthesis. Biotin is catabolized by beta-oxidation of the valeric acid side chain or oxidation of sulfur in the heterocyclic ring.

## Modules complete in this genome
* Biotin biosynthesis, pimeloyl-ACP/CoA => biotin (M00123)
